Riboflavin metabolism in unclassified Oscillibacter (metagenomic species pangenome msp_0435)
Subsystem of Gut microbiome atlas model msp_0435, a genome-scale metabolic model of unclassified Oscillibacter (metagenomic species pangenome msp_0435). It holds 10 reactions.
The model file names no subsystems; reactions are grouped by the subsystem or pathway that their identifiers have in BiGG, VMH, KEGG or MetaCyc, so a group may be only a fragment of its pathway.

reaction | equation | compartment | EC | gene rule | PMID
rxn00300: GTP 7,8-8,9-dihydrolase (pyrophosphate-forming) | 3 H2O + GTP => PPi + Formate + H+ + 2,5-Diamino-6-(5'-phosphoribosylamino)-4-pyrimidineone | cytosol | 3.5.4.25 | - | -
rxn02475: 2,5-Diamino-6-hydroxy-4-(5-phosphoribosylamino)-pyrimidine | H2O + H+ + 2,5-Diamino-6-(5'-phosphoribosylamino)-4-pyrimidineone => NH3 + 5-Amino-6--5-phosphoribosylaminouracil | cytosol | 3.5.4.26 | - | -
rxn02474: 5-amino-6-(5-phosphoribitylamino)uracil:NADP+ 1'-oxidoreductase | NADPH + H+ + 5-Amino-6--5-phosphoribosylaminouracil => NADP + 5-Amino-6--5-phosphoribitylaminouracil | cytosol | 1.1.1.193 | - | -
rxn05039: pyrimidine phosphatase | H2O + 5-Amino-6--5-phosphoribitylaminouracil => Phosphate + H+ + 4--1-D-Ribitylamino-5-aminouracil | cytosol | 3.1.3.- | - | -
rxn03080: 6,7-Dimethyl-8-(1-D-ribityl)lumazine:6,7-dimethyl-8-(1-D-ribityl) | 4--1-D-Ribitylamino-5-aminouracil + 3-4-dihydroxy-2-butanone4-phosphate <=> 2 H2O + Phosphate + H+ + 6-7-Dimethyl-8--1-D-ribityllumazine | cytosol | 2.5.1.9 | - | -
rxn00048: 6,7-Dimethyl-8-(1-D-ribityl)lumazine:6,7-dimethyl-8-(1-D-ribityl) | 2 6-7-Dimethyl-8--1-D-ribityllumazine => Riboflavin + 4--1-D-Ribitylamino-5-aminouracil | cytosol | 2.5.1.9 | - | -
rxn00392: ATP:riboflavin 5'-phosphotransferase | ATP + Riboflavin => ADP + FMN | cytosol | 2.7.1.26 | - | -
rxn00122: ATP:FMN adenylyltransferase | ATP + FMN => PPi + FAD | cytosol | 2.7.7.2 | - | -
rxn00391: Riboflavin-5-phosphate phosphohydrolase (acid optimum) | H2O + FMN => Phosphate + H+ + Riboflavin | cytosol | 3.1.3.2 | - | -
rxn05040: 3,4-Dihydroxy-2-butanone 4-phosphate synthase | D-Ribulose5-phosphate => Formate + H+ + 3-4-dihydroxy-2-butanone4-phosphate | cytosol | 4.1.99.12 | - | -